Cell Envelope Biosynthesis in Cellulomonas bogoriensis 69B4 DSM 16987
Subsystem of EMBL GEMs Cellulomonas bogoriensis 69B4 DSM 16987, a genome-scale metabolic model of Cellulomonas bogoriensis 69B4 DSM 16987. It holds 104 reactions and 33 genes.
The model file names no subsystems; reactions are grouped by the subsystem or pathway that their identifiers have in BiGG, VMH, KEGG or MetaCyc, so a group may be only a fragment of its pathway.

- Acetoacetyl-ACP + H+ + Nicotinamide adenine dinucleotide phosphate - reduced <-> (3R)-3-Hydroxyacyl-[acyl-carrier protein] + Nicotinamide adenine dinucleotide phosphate in the cytosol. 3-oxoacyl-[acyl-carrier-protein] reductase (n-C4:0) (EC 1.1.1.100), encoded by WP_035060983.1 or WP_052104980.1 or WP_052105217.1 or WP_084137300.1.
- (3R)-3-Hydroxyacyl-[acyl-carrier protein] -> But-2-enoyl-[acyl-carrier protein] + H2O in the cytosol. 3-hydroxyacyl-[acyl-carrier-protein] dehydratase (n-C4:0) (EC 4.2.1.58), no gene assigned.
- But-2-enoyl-[acyl-carrier protein] + H+ + Nicotinamide adenine dinucleotide phosphate - reduced -> Butyryl-ACP (n-C4:0ACP) + Nicotinamide adenine dinucleotide phosphate in the cytosol. Enoyl-[acyl-carrier-protein] reductase (NADPH) (n-C4:0) (EC 2.3.1.86), no gene assigned.
- Butyryl-ACP (n-C4:0ACP) + H+ + Malonyl-[acyl-carrier protein] -> 3-Oxohexanoyl-[acyl-carrier protein] + Acyl carrier protein + CO2 in the cytosol. 3-oxoacyl-[acyl-carrier-protein] synthase (n-C6:0) (EC 2.3.1.86), encoded by WP_035056824.1 or WP_035058511.1.
- 3-Oxohexanoyl-[acyl-carrier protein] + H+ + Nicotinamide adenine dinucleotide phosphate - reduced <-> (R)-3-Hydroxyhexanoyl-[acyl-carrier protein] + Nicotinamide adenine dinucleotide phosphate in the cytosol. 3-oxoacyl-[acyl-carrier-protein] reductase (n-C6:0) (EC 2.3.1.86), encoded by WP_035060983.1 or WP_052104980.1 or WP_052105217.1 or WP_084137300.1.
- (R)-3-Hydroxyhexanoyl-[acyl-carrier protein] -> H2O + Trans-Hex-2-enoyl-[acyl-carrier protein] in the cytosol. 3-hydroxyacyl-[acyl-carrier-protein] dehydratase (n-C6:0) (EC 4.2.1.59), no gene assigned.
- H+ + Nicotinamide adenine dinucleotide - reduced + Trans-Hex-2-enoyl-[acyl-carrier protein] -> Hexanoyl-ACP (n-C6:0ACP) + Nicotinamide adenine dinucleotide in the cytosol. Enoyl-[acyl-carrier-protein] reductase (NADH) (n-C6:0) (EC 2.3.1.-), no gene assigned.
- H+ + Hexanoyl-ACP (n-C6:0ACP) + Malonyl-[acyl-carrier protein] -> 3-Oxooctanoyl-[acyl-carrier protein] + Acyl carrier protein + CO2 in the cytosol. 3-oxoacyl-[acyl-carrier-protein] synthase (n-C8:0) (EC 2.3.1.86), encoded by WP_035056824.1 or WP_035058511.1.
- 3-Oxooctanoyl-[acyl-carrier protein] + H+ + Nicotinamide adenine dinucleotide phosphate - reduced <-> (R)-3-Hydroxyoctanoyl-[acyl-carrier protein] + Nicotinamide adenine dinucleotide phosphate in the cytosol. 3-oxoacyl-[acyl-carrier-protein] reductase (n-C8:0) (EC 2.3.1.86), encoded by WP_035060983.1 or WP_052104980.1 or WP_052105217.1 or WP_084137300.1.
- Acyl carrier protein + ATP + Tetradecanoate (n-C14:0) -> AMP + Myristoyl-ACP (n-C14:0ACP) + Diphosphate in the cytosol. Acyl-[acyl-carrier-protein] synthetase (n-C14:0) (EC 6.2.1.20), encoded by WP_084136757.1.
- H+ + Malonyl-[acyl-carrier protein] + Myristoyl-ACP (n-C14:0ACP) -> 3-Oxohexadecanoyl-[acyl-carrier protein] + Acyl carrier protein + CO2 in the cytosol. 3-oxoacyl-[acyl-carrier-protein] synthase (n-C16:0) (EC 2.3.1.86), encoded by WP_035056824.1 or WP_035058511.1.
- 3-Oxohexadecanoyl-[acyl-carrier protein] + H+ + Nicotinamide adenine dinucleotide phosphate - reduced <-> R-3-hydroxypalmitoyl-[acyl-carrier protein] + Nicotinamide adenine dinucleotide phosphate in the cytosol. 3-oxoacyl-[acyl-carrier-protein] reductase (n-C16:0) (EC 2.3.1.86), encoded by WP_035060983.1 or WP_052104980.1 or WP_052105217.1 or WP_084137300.1.
- R-3-hydroxypalmitoyl-[acyl-carrier protein] -> H2O + Trans-Hexadec-2-enoyl-[acyl-carrier protein] in the cytosol. 3-hydroxyacyl-[acyl-carrier-protein] dehydratase (n-C16:0) (EC 4.2.1.59), no gene assigned.
- H+ + Nicotinamide adenine dinucleotide - reduced + Trans-Hexadec-2-enoyl-[acyl-carrier protein] -> Nicotinamide adenine dinucleotide + Palmitoyl-ACP (n-C16:0ACP) in the cytosol. Enoyl-[acyl-carrier-protein] reductase (NADH) (n-C16:0) (EC 1.3.1.9), no gene assigned.
- H+ + Malonyl-[acyl-carrier protein] + Palmitoyl-ACP (n-C16:0ACP) -> 3-Oxooctadecanoyl-[acyl-carrier protein] + Acyl carrier protein + CO2 in the cytosol. 3-oxoacyl-[acyl-carrier-protein] synthase (n-C18:0) (EC 2.3.1.41), encoded by WP_035056824.1 or WP_035058511.1.
- 3-Oxooctadecanoyl-[acyl-carrier protein] + H+ + Nicotinamide adenine dinucleotide phosphate - reduced <-> (R)-3-Hydroxyoctadecanoyl-[acyl-carrier protein] + Nicotinamide adenine dinucleotide phosphate in the cytosol. 3-oxoacyl-[acyl-carrier-protein] reductase (n-C18:0) (EC 1.1.1.100), encoded by WP_035060983.1 or WP_052104980.1 or WP_052105217.1 or WP_084137300.1.
- (R)-3-Hydroxyoctadecanoyl-[acyl-carrier protein] -> H2O + Trans-octadec-2-enoyl-[acyl-carrier protein] in the cytosol. 3-hydroxyacyl-[acyl-carrier-protein] dehydratase (n-C18:0) (EC 4.2.1.61), no gene assigned.
- H+ + Nicotinamide adenine dinucleotide - reduced + Trans-octadec-2-enoyl-[acyl-carrier protein] -> Nicotinamide adenine dinucleotide + Octadecanoyl-ACP (n-C18:0ACP) in the cytosol. Enoyl-[acyl-carrier-protein] reductase (NADH) (n-C18:0) (EC 1.3.1.9), no gene assigned.
- Acyl carrier protein + ATP + Tetradecenoate (n-C14:1) -> AMP + Diphosphate + Cis-tetradec-7-enoyl-[acyl-carrier protein] (n-C14:1) in the cytosol. Acyl-[acyl-carrier-protein] synthetase  (n-C14:1) (EC 6.2.1.20), encoded by WP_084136757.1.
- H+ + Malonyl-[acyl-carrier protein] + Cis-tetradec-7-enoyl-[acyl-carrier protein] (n-C14:1) -> 3-oxo-cis-palm-9-eoyl-[acyl-carrier protein] + Acyl carrier protein + CO2 in the cytosol. 3-oxoacyl-[acyl-carrier-protein] synthase (n-C16:1) (EC 2.3.1.41), encoded by WP_035056824.1 or WP_035058511.1.
- 3-oxo-cis-palm-9-eoyl-[acyl-carrier protein] + H+ + Nicotinamide adenine dinucleotide phosphate - reduced -> (R)-3-hydroxy-cis-palm-9-eoyl-[acyl-carrier protein] + Nicotinamide adenine dinucleotide phosphate in the cytosol. 3-oxoacyl-[acyl-carrier-protein] reductase (n-C16:1) (EC 1.1.1.100), encoded by WP_035060983.1 or WP_052104980.1 or WP_052105217.1 or WP_084137300.1.
- (R)-3-hydroxy-cis-palm-9-eoyl-[acyl-carrier protein] -> H2O + Trans-3-cis-9-palmitoleoyl-[acyl-carrier protein] in the cytosol. 3-hydroxyacyl-[acyl-carrier-protein] dehydratase (n-C16:1) (EC 4.2.1.61), no gene assigned.
- H+ + Nicotinamide adenine dinucleotide - reduced + Trans-3-cis-9-palmitoleoyl-[acyl-carrier protein] -> Cis-hexadec-9-enoyl-[acyl-carrier protein] (n-C16:1) + Nicotinamide adenine dinucleotide in the cytosol. Enoyl-[acyl-carrier-protein] reductase (NADH) (n-C16:1) (EC 1.3.1.9), no gene assigned.
- H+ + Cis-hexadec-9-enoyl-[acyl-carrier protein] (n-C16:1) + Malonyl-[acyl-carrier protein] -> 3-oxo-cis-vacc-11-enoyl-[acyl-carrier protein] + Acyl carrier protein + CO2 in the cytosol. 3-oxoacyl-[acyl-carrier-protein] synthase (n-C18:1) (EC 2.3.1.179), encoded by WP_035056824.1 or WP_035058511.1.
- 3-oxo-cis-vacc-11-enoyl-[acyl-carrier protein] + H+ + Nicotinamide adenine dinucleotide phosphate - reduced -> (R)-3-hydroxy-cis-vacc-11-enoyl-[acyl-carrier protein] + Nicotinamide adenine dinucleotide phosphate in the cytosol. 3-oxoacyl-[acyl-carrier-protein] reductase (n-C18:1) (EC 1.1.1.100), encoded by WP_035060983.1 or WP_052104980.1 or WP_052105217.1 or WP_084137300.1.
- (R)-3-hydroxy-cis-vacc-11-enoyl-[acyl-carrier protein] -> H2O + Trans-3-cis-11-vacceoyl-[acyl-carrier protein] in the cytosol. 3-hydroxyacyl-[acyl-carrier-protein] dehydratase (n-C18:1) (EC 4.2.1.61), no gene assigned.
- H+ + Nicotinamide adenine dinucleotide - reduced + Trans-3-cis-11-vacceoyl-[acyl-carrier protein] -> Nicotinamide adenine dinucleotide + Cis-octadec-11-enoyl-[acyl-carrier protein] (n-C18:1) in the cytosol. Enoyl-[acyl-carrier-protein] reductase (NADH) (n-C18:1) (EC 1.3.1.9), no gene assigned.
- Acyl carrier protein + ATP + Hexadecanoate (n-C16:0) -> AMP + Palmitoyl-ACP (n-C16:0ACP) + Diphosphate in the cytosol. Acyl-[acyl-carrier-protein] synthetase  (n-C16:0) (EC 6.2.1.20), encoded by WP_084136757.1.
- Acyl carrier protein + ATP + Hexadecenoate (n-C16:1) -> AMP + Cis-hexadec-9-enoyl-[acyl-carrier protein] (n-C16:1) + Diphosphate in the cytosol. Acyl-[acyl-carrier-protein] synthetase  (n-C16:1), encoded by WP_084136757.1.
- Acyl carrier protein + ATP + Octadecenoate (n-C18:1) -> AMP + Cis-octadec-11-enoyl-[acyl-carrier protein] (n-C18:1) + Diphosphate in the cytosol. Acyl-[acyl-carrier-protein] synthetase  (n-C18:1), encoded by WP_084136757.1.
- Acyl carrier protein + ATP + Octadecanoate (n-C18:0) -> AMP + Octadecanoyl-ACP (n-C18:0ACP) + Diphosphate in the cytosol. Acyl-[acyl-carrier-protein] synthetase  (n-C18:0) (EC 6.2.1.20), encoded by WP_084136757.1.
- Acyl carrier protein + ATP + Dodecanoate (n-C12:0) -> AMP + Dodecanoyl-ACP (n-C12:0ACP) + Diphosphate in the cytosol. Acyl-[acyl-carrier-protein] synthetase  (n-C12:0) (EC 6.2.1.), encoded by WP_084136757.1.
- Dodecanoyl-ACP (n-C12:0ACP) + H+ + Malonyl-[acyl-carrier protein] -> 3-Oxotetradecanoyl-[acyl-carrier protein] + Acyl carrier protein + CO2 in the cytosol. 3-oxoacyl-[acyl-carrier-protein] synthase (n-C14:0) (EC 2.3.1.86), encoded by WP_035056824.1 or WP_035058511.1.
- 3-Oxotetradecanoyl-[acyl-carrier protein] + H+ + Nicotinamide adenine dinucleotide phosphate - reduced <-> (R)-3-Hydroxytetradecanoyl-[acyl-carrier protein] + Nicotinamide adenine dinucleotide phosphate in the cytosol. 3-oxoacyl-[acyl-carrier-protein] reductase (n-C14:0) (EC 2.3.1.86), encoded by WP_035060983.1 or WP_052104980.1 or WP_052105217.1 or WP_084137300.1.
- Acyl carrier protein + ATP + Decanoate (n-C10:0) -> AMP + Decanoyl-ACP (n-C10:0ACP) + Diphosphate in the cytosol. Acyl-[acyl-carrier-protein] synthetase  (n-C10:0) (EC 6.2.1.20), encoded by WP_084136757.1.
- Decanoyl-ACP (n-C10:0ACP) + H+ + Malonyl-[acyl-carrier protein] -> 3-Oxododecanoyl-[acyl-carrier protein] + Acyl carrier protein + CO2 in the cytosol. 3-oxoacyl-[acyl-carrier-protein] synthase (n-C12:0) (EC 2.3.1.86), encoded by WP_035056824.1 or WP_035058511.1.
- 3-Oxododecanoyl-[acyl-carrier protein] + H+ + Nicotinamide adenine dinucleotide phosphate - reduced <-> (R)-3-Hydroxydodecanoyl-[acyl-carrier protein] + Nicotinamide adenine dinucleotide phosphate in the cytosol. 3-oxoacyl-[acyl-carrier-protein] reductase (n-C12:0) (EC 2.3.1.86), encoded by WP_035060983.1 or WP_052104980.1 or WP_052105217.1 or WP_084137300.1.
- Acyl carrier protein + ATP + Octanoate (n-C8:0) -> AMP + Octanoyl-ACP (n-C8:0ACP) + Diphosphate in the cytosol. Acyl-[acyl-carrier-protein] synthetase  (n-C8:0) (EC 6.2.1.), encoded by WP_084136757.1.
- H+ + Malonyl-[acyl-carrier protein] + Octanoyl-ACP (n-C8:0ACP) -> 3-Oxodecanoyl-[acyl-carrier protein] + Acyl carrier protein + CO2 in the cytosol. 3-oxoacyl-[acyl-carrier-protein] synthase (n-C10:0) (EC 2.3.1.86), encoded by WP_035056824.1 or WP_035058511.1.
- 3-Oxodecanoyl-[acyl-carrier protein] + H+ + Nicotinamide adenine dinucleotide phosphate - reduced <-> (R)-3-Hydroxydecanoyl-[acyl-carrier protein] + Nicotinamide adenine dinucleotide phosphate in the cytosol. 3-oxoacyl-[acyl-carrier-protein] reductase (n-C10:0) (EC 2.3.1.86), encoded by WP_035060983.1 or WP_052104980.1 or WP_052105217.1 or WP_084137300.1.
- (R)-3-Hydroxydecanoyl-[acyl-carrier protein] -> H2O + Trans-Dec-2-enoyl-[acyl-carrier protein] in the cytosol. 3-hydroxyacyl-[acyl-carrier-protein] dehydratase (n-C10:0) (EC 4.2.1.59), no gene assigned.
- Trans-Dec-2-enoyl-[acyl-carrier protein] <-> Cis-dec-3-enoyl-[acyl-carrier protein] (n-C10:1) in the cytosol. Trans-2-decenoyl-ACP isomerase, no gene assigned.
- Cis-dec-3-enoyl-[acyl-carrier protein] (n-C10:1) + H+ + Malonyl-[acyl-carrier protein] -> 3-oxo-cis-dodec-5-enoyl-[acyl-carrier protein] + Acyl carrier protein + CO2 in the cytosol. 3-oxoacyl-[acyl-carrier-protein] synthase (n-C12:1) (EC 2.3.1.41), encoded by WP_035056824.1 or WP_035058511.1.
- 3-oxo-cis-dodec-5-enoyl-[acyl-carrier protein] + H+ + Nicotinamide adenine dinucleotide phosphate - reduced -> (R)-3-hydroxy-cis-dodec-5-enoyl-[acyl-carrier protein] + Nicotinamide adenine dinucleotide phosphate in the cytosol. 3-oxoacyl-[acyl-carrier-protein] reductase (n-C12:1) (EC 1.1.1.100), encoded by WP_035060983.1 or WP_052104980.1 or WP_052105217.1 or WP_084137300.1.
- (R)-3-hydroxy-cis-dodec-5-enoyl-[acyl-carrier protein] -> H2O + Trans-3-cis-5-dodecenoyl-[acyl-carrier protein] in the cytosol. 3-hydroxyacyl-[acyl-carrier-protein] dehydratase (n-C12:1) (EC 4.2.1.61), no gene assigned.
- H+ + Nicotinamide adenine dinucleotide - reduced + Trans-3-cis-5-dodecenoyl-[acyl-carrier protein] -> Cis-dodec-5-enoyl-[acyl-carrier protein] (n-C12:1) + Nicotinamide adenine dinucleotide in the cytosol. Enoyl-[acyl-carrier-protein] reductase (NADH) (n-C12:1) (EC 1.3.1.9), no gene assigned.
- Cis-dodec-5-enoyl-[acyl-carrier protein] (n-C12:1) + H+ + Malonyl-[acyl-carrier protein] -> 3-oxo-cis-myristol-7-eoyl-[acyl-carrier protein] + Acyl carrier protein + CO2 in the cytosol. 3-oxoacyl-[acyl-carrier-protein] synthase (n-C14:1) (EC 2.3.1.41), encoded by WP_035056824.1 or WP_035058511.1.
- 3-oxo-cis-myristol-7-eoyl-[acyl-carrier protein] + H+ + Nicotinamide adenine dinucleotide phosphate - reduced -> (R)-3-hydroxy-cis-myristol-7-eoyl-[acyl-carrier protein] + Nicotinamide adenine dinucleotide phosphate in the cytosol. 3-oxoacyl-[acyl-carrier-protein] reductase (n-C14:1) (EC 1.1.1.100), encoded by WP_035060983.1 or WP_052104980.1 or WP_052105217.1 or WP_084137300.1.
- (R)-3-hydroxy-cis-myristol-7-eoyl-[acyl-carrier protein] -> H2O + Trans-3-cis-7-myristoleoyl-[acyl-carrier protein] in the cytosol. 3-hydroxyacyl-[acyl-carrier-protein] dehydratase (n-C14:1) (EC 4.2.1.61), no gene assigned.
- H+ + Nicotinamide adenine dinucleotide - reduced + Trans-3-cis-7-myristoleoyl-[acyl-carrier protein] -> Nicotinamide adenine dinucleotide + Cis-tetradec-7-enoyl-[acyl-carrier protein] (n-C14:1) in the cytosol. Enoyl-[acyl-carrier-protein] reductase (NADH) (n-C14:1) (EC 1.3.1.9), no gene assigned.
- 2 D-Alanine + ATP <-> ADP + D-Alanyl-D-alanine + H+ + Phosphate in the cytosol. D-alanine-D-alanine ligase (reversible) (EC 6.3.2.4), encoded by WP_035058110.1 or WP_035059567.1 or WP_035060232.1.
- D-Alanyl-D-alanine + ATP + UDP-N-acetylmuramoyl-L-alanyl-D-gamma-glutamyl-meso-2,6-diaminopimelate -> ADP + H+ + Phosphate + UDP-N-acetylmuramoyl-L-alanyl-D-glutamyl-meso-2,6-diaminopimeloyl-D-alanyl-D-alanine in the cytosol. UDP-N-acetylmuramoyl-L-alanyl-D-glutamyl-meso-2,6-diaminopimeloyl-D-alanyl-D-alanine synthetase (EC 6.3.2.10), encoded by WP_035061565.1.
- Undecaprenyl phosphate + UDP-N-acetylmuramoyl-L-alanyl-D-glutamyl-meso-2,6-diaminopimeloyl-D-alanyl-D-alanine -> Undecaprenyl-diphospho-N-acetylmuramoyl-L-alanyl-D-glutamyl-meso-2,6-diaminopimeloyl-D-alanyl-D-alanine + UMP in the cytosol. Phospho-N-acetylmuramoyl-pentapeptide-transferase (meso-2,6-diaminopimelate) (EC 2.7.8.13), encoded by WP_035061562.1.
- UDP-N-acetyl-D-glucosamine + Undecaprenyl-diphospho-N-acetylmuramoyl-L-alanyl-D-glutamyl-meso-2,6-diaminopimeloyl-D-alanyl-D-alanine -> H+ + Undecaprenyl-diphospho-N-acetylmuramoyl-(N-acetylglucosamine)-L-ala-D-glu-meso-2,6-diaminopimeloyl-D-ala-D-ala + UDP in the cytosol. UDP-N-acetylglucosamine-N-acetylmuramyl-(pentapeptide)pyrophosphoryl-undecaprenol N-acetylglucosamine transferase (EC 2.4.1.227), no gene assigned.
- Undecaprenyl-diphospho-N-acetylmuramoyl-(N-acetylglucosamine)-L-ala-D-glu-meso-2,6-diaminopimeloyl-D-ala-D-ala [cytosol] <-> Undecaprenyl-diphospho-N-acetylmuramoyl-(N-acetylglucosamine)-L-ala-D-glu-meso-2,6-diaminopimeloyl-D-ala-D-ala [extracellular space]. PBP substrate translocator, encoded by WP_052105150.1.
- ATP [cytosol] + Coenzyme A [cytosol] + Decanoate (n-C10:0) [periplasm] + H+ [periplasm] -> AMP [cytosol] + Decanoyl-CoA (n-C10:0CoA) [cytosol] + H+ [cytosol] + Diphosphate [cytosol]. Fatty-acid-CoA ligase (decanoate transport via vectoral Co-A coupling), encoded by WP_052105171.1 or WP_084136757.1.
- Decanoyl-CoA (n-C10:0CoA) + H2O -> Coenzyme A + Decanoate (n-C10:0) + H+ in the cytosol. Fatty-acid-CoA thioesterase (decanoate) (EC 3.1.2.2), encoded by WP_035060558.1.
- ATP [cytosol] + Coenzyme A [cytosol] + Dodecanoate (n-C12:0) [periplasm] + H+ [periplasm] -> AMP [cytosol] + Dodecanoyl-CoA (n-C12:0CoA) [cytosol] + H+ [cytosol] + Diphosphate [cytosol]. Fatty-acid-CoA ligase (dodecanoate transport via vectoral Co-A coupling), encoded by WP_052105171.1 or WP_084136757.1.
- Dodecanoyl-CoA (n-C12:0CoA) + H2O -> Coenzyme A + Dodecanoate (n-C12:0) + H+ in the cytosol. Fatty-acid-CoA thioesterase (dodecanoate) (EC 3.1.2.2), encoded by WP_035060558.1.
- ATP [cytosol] + Coenzyme A [cytosol] + H+ [periplasm] + Tetradecanoate (n-C14:0) [periplasm] -> AMP [cytosol] + H+ [cytosol] + Diphosphate [cytosol] + Tetradecanoyl-CoA (n-C14:0CoA) [cytosol]. Fatty-acid-CoA ligase (tetradecanoate transport via vectoral Co-A coupling), encoded by WP_052105171.1 or WP_084136757.1.
- H2O + Tetradecanoyl-CoA (n-C14:0CoA) -> Coenzyme A + H+ + Tetradecanoate (n-C14:0) in the cytosol. Fatty-acid-CoA thioesterase (tetradecanoate) (EC 3.1.2.2), encoded by WP_035060558.1.
- ATP [cytosol] + Coenzyme A [cytosol] + H+ [periplasm] + Tetradecenoate (n-C14:1) [periplasm] -> AMP [cytosol] + H+ [cytosol] + Diphosphate [cytosol] + Tetradecenoyl-CoA (n-C14:1CoA) [cytosol]. Fatty-acid-CoA ligase (tetradecenoate transport via vectoral Co-A coupling), encoded by WP_052105171.1 or WP_084136757.1.
- H2O + Tetradecenoyl-CoA (n-C14:1CoA) -> Coenzyme A + H+ + Tetradecenoate (n-C14:1) in the cytosol. Fatty-acid-CoA thioesterase (tetradecenoate), encoded by WP_035060558.1.
- ATP [cytosol] + Coenzyme A [cytosol] + H+ [periplasm] + Hexadecanoate (n-C16:0) [periplasm] -> AMP [cytosol] + H+ [cytosol] + Palmitoyl-CoA (n-C16:0CoA) [cytosol] + Diphosphate [cytosol]. Fatty-acid-CoA ligase (hexadecanoate transport via vectoral Co-A coupling), encoded by WP_052105171.1 or WP_084136757.1.
- H2O + Palmitoyl-CoA (n-C16:0CoA) -> Coenzyme A + H+ + Hexadecanoate (n-C16:0) in the cytosol. Fatty-acid-CoA thioesterase (hexadecanoate) (EC 3.1.2.22), encoded by WP_035060558.1.
- ATP [cytosol] + Coenzyme A [cytosol] + H+ [periplasm] + Hexadecenoate (n-C16:1) [periplasm] -> AMP [cytosol] + H+ [cytosol] + Hexadecenoyl-CoA (n-C16:1CoA) [cytosol] + Diphosphate [cytosol]. Fatty-acid-CoA ligase (hexadecenoate transport via vectoral Co-A coupling), encoded by WP_052105171.1 or WP_084136757.1.
- H2O + Hexadecenoyl-CoA (n-C16:1CoA) -> Coenzyme A + H+ + Hexadecenoate (n-C16:1) in the cytosol. Fatty-acid-CoA thioesterase (hexadecenoate), encoded by WP_035060558.1.
- ATP [cytosol] + Coenzyme A [cytosol] + H+ [periplasm] + Octadecanoate (n-C18:0) [periplasm] -> AMP [cytosol] + H+ [cytosol] + Diphosphate [cytosol] + Stearoyl-CoA (n-C18:0CoA) [cytosol]. Fatty-acid-CoA ligase (octadecanoate transport via vectoral Co-A coupling), encoded by WP_052105171.1 or WP_084136757.1.
- H2O + Stearoyl-CoA (n-C18:0CoA) -> Coenzyme A + H+ + Octadecanoate (n-C18:0) in the cytosol. Fatty-acid-CoA thioesterase (octadecanoate) (EC 3.1.2.2), encoded by WP_035060558.1.
- ATP [cytosol] + Coenzyme A [cytosol] + H+ [periplasm] + Octadecenoate (n-C18:1) [periplasm] -> AMP [cytosol] + H+ [cytosol] + Octadecenoyl-CoA (n-C18:1CoA) [cytosol] + Diphosphate [cytosol]. Fatty-acid-CoA ligase (octadecenoate transport via vectoral Co-A coupling), encoded by WP_052105171.1 or WP_084136757.1.
- H2O + Octadecenoyl-CoA (n-C18:1CoA) -> Coenzyme A + H+ + Octadecenoate (n-C18:1) in the cytosol. Fatty-acid-CoA thioesterase (octadecenoate), encoded by WP_035060558.1.
- ATP [cytosol] + Coenzyme A [cytosol] + H+ [periplasm] + Hexanoate (n-C6:0) [periplasm] -> AMP [cytosol] + H+ [cytosol] + Hexanoyl-CoA (n-C6:0CoA) [cytosol] + Diphosphate [cytosol]. Fatty-acid-CoA ligase (hexanoate transport via vectoral Co-A coupling), encoded by WP_052105171.1 or WP_084136757.1.
- H2O + Hexanoyl-CoA (n-C6:0CoA) -> Coenzyme A + H+ + Hexanoate (n-C6:0) in the cytosol. Fatty-acid-CoA thioesterase (hexanoate), encoded by WP_035060558.1.
- ATP [cytosol] + Coenzyme A [cytosol] + H+ [periplasm] + Octanoate (n-C8:0) [periplasm] -> AMP [cytosol] + H+ [cytosol] + Octanoyl-CoA (n-C8:0CoA) [cytosol] + Diphosphate [cytosol]. Fatty-acid-CoA ligase (octanoate transport via vectoral Co-A coupling), encoded by WP_052105171.1 or WP_084136757.1.
- H2O + Octanoyl-CoA (n-C8:0CoA) -> Coenzyme A + H+ + Octanoate (n-C8:0) in the cytosol. Fatty-acid-CoA thioesterase (octanoate), encoded by WP_035060558.1.
- Acetyl-CoA + D-Glucosamine 1-phosphate -> N-Acetyl-D-glucosamine 1-phosphate + Coenzyme A + H+ in the cytosol. Glucosamine-1-phosphate N-acetyltransferase (EC 2.3.1.157), encoded by WP_052104923.1.
- N-Acetyl-D-glucosamine 1-phosphate + H+ + UTP -> Diphosphate + UDP-N-acetyl-D-glucosamine in the cytosol. UDP-N-acetylglucosamine diphosphorylase (EC 2.7.7.23), encoded by WP_052104923.1.
- Phosphoenolpyruvate + UDP-N-acetyl-D-glucosamine -> Phosphate + UDP-N-acetyl-3-O-(1-carboxyvinyl)-D-glucosamine in the cytosol. UDP-N-acetylglucosamine 1-carboxyvinyltransferase (EC 2.5.1.7), encoded by WP_035056559.1.
- H+ + Nicotinamide adenine dinucleotide phosphate - reduced + UDP-N-acetyl-3-O-(1-carboxyvinyl)-D-glucosamine -> Nicotinamide adenine dinucleotide phosphate + UDP-N-acetylmuramate in the cytosol. UDP-N-acetylenolpyruvoylglucosamine reductase (EC 1.3.1.98), encoded by WP_035056231.1.
- L-Alanine + ATP + UDP-N-acetylmuramate -> ADP + H+ + Phosphate + UDP-N-acetylmuramoyl-L-alanine in the cytosol. UDP-N-acetylmuramoyl-L-alanine synthetase (EC 6.3.2.8), encoded by WP_084137340.1.
- ATP + D-Glutamate + UDP-N-acetylmuramoyl-L-alanine -> ADP + H+ + Phosphate + UDP-N-acetylmuramoyl-L-alanyl-D-glutamate in the cytosol. UDP-N-acetylmuramoyl-L-alanyl-D-glutamate synthetase (EC 6.3.2.9), encoded by WP_052105449.1.
- Meso-2,6-Diaminoheptanedioate + ATP + UDP-N-acetylmuramoyl-L-alanyl-D-glutamate -> ADP + H+ + Phosphate + UDP-N-acetylmuramoyl-L-alanyl-D-gamma-glutamyl-meso-2,6-diaminopimelate in the cytosol. UDP-N-acetylmuramoyl-L-alanyl-D-glutamyl-meso-2,6-diaminopimelate synthetase (EC 6.3.2.13), encoded by WP_052105450.1.
- CTP + D-Glucose 1-phosphate + H+ <-> Diphosphate + CDP-glucose in the cytosol. Alpha-D-glucose cytidylyltransferase (EC 2.7.7.33), no gene assigned.
- CDP-glucose -> H2O + CDP-4-dehydro-6-deoxy-D-glucose in the cytosol. CDP glucose 4 6 dehydratase (EC 4.2.1.45), no gene assigned.
- H+ + Nicotinamide adenine dinucleotide - reduced + CDP-4-dehydro-6-deoxy-D-glucose -> H2O + Nicotinamide adenine dinucleotide + CDP-4-dehydro-3-6-dideoxy-D-glucose in the cytosol. CDP 4 dehydro 6 deoxyglucose reductase, no gene assigned.
- H+ + Nicotinamide adenine dinucleotide - reduced + CDP-4-dehydro-3-6-dideoxy-D-glucose -> Nicotinamide adenine dinucleotide + CDP-abequose in the cytosol. CDP abequose synthase, no gene assigned.
- CDP-abequose + Undecaprenyl diphosphate galactose-rhamnose-mannose -> CDP + H+ + Undecaprenyl diphosphate galactose-rhamnose-mannose-abequose in the cytosol. Abequosyl transferase, no gene assigned.
- Acetyl-CoA + Undecaprenyl diphosphate galactose-rhamnose-mannose-abequose -> Coenzyme A + Undecaprenyl diphosphate galactose-rhamnose-mannose-abequose-acetyl in the cytosol. O-antigen Acetyl-Transferase, no gene assigned.
- DTTP + D-Glucose 1-phosphate + H+ -> DTDPglucose + Diphosphate in the cytosol. Glucose-1-phosphate thymidylyltransferase (EC 2.7.7.24), encoded by WP_035062510.1.
- DTDPglucose -> DTDP-4-dehydro-6-deoxy-D-glucose + H2O in the cytosol. DTDPglucose 4,6-dehydratase (EC 4.2.1.46), no gene assigned.
- DTDP-4-dehydro-6-deoxy-D-glucose -> DTDP-4-dehydro-6-deoxy-L-mannose in the cytosol. DTDP-4-dehydrorhamnose 3,5-epimerase (EC 5.1.3.13), encoded by WP_035062512.1.
- DTDP-4-dehydro-6-deoxy-L-mannose + H+ + Nicotinamide adenine dinucleotide phosphate - reduced -> DTDP-L-rhamnose + Nicotinamide adenine dinucleotide phosphate in the cytosol. DTDP-4-dehydrorhamnose reductase (EC 1.1.1.133), encoded by WP_052105584.1.
- DTDP-L-rhamnose + Undecaprenyl diphosphate galactose -> DTDP + H+ + Undecaprenyl diphosphate galactose-rhamnose in the cytosol. Rhamnosyl transferase, no gene assigned.
- GDP-D-mannose + Undecaprenyl diphosphate galactose-rhamnose -> GDP + H+ + Undecaprenyl diphosphate galactose-rhamnose-mannose in the cytosol. Mannosyl transferase, no gene assigned.
- D-Glucose 1-phosphate + H+ + UTP -> Diphosphate + UDPglucose in the cytosol. UTP-glucose-1-phosphate uridylyltransferase (irreversible) (EC 2.7.7.9), encoded by WP_035062225.1.
- H2O + 2 Nicotinamide adenine dinucleotide + UDPglucose -> 3 H+ + 2 Nicotinamide adenine dinucleotide - reduced + UDP-D-glucuronate in the cytosol. UDPglucose 6-dehydrogenase (EC 1.1.1.22), encoded by WP_035058233.1.
- D-Fructose 6-phosphate + L-Glutamine -> D-Glucosamine 6-phosphate + L-Glutamate in the cytosol. Glutamine-fructose-6-phosphate transaminase (EC 2.6.1.16), encoded by WP_035056071.1.
- D-Glucosamine 1-phosphate <-> D-Glucosamine 6-phosphate in the cytosol. Phosphoglucosamine mutase (EC 5.4.2.10), no gene assigned.
- D-Glutamate <-> L-Glutamate in the cytosol. Glutamate racemase (EC 5.1.1.3), encoded by WP_035057985.1.
- GDP + H+ + D-Mannose 1-phosphate -> GDP-D-mannose + Phosphate in the cytosol. Mannose-1-phosphate guanylyltransferase (GDP) (EC 2.7.7.22), encoded by WP_084136547.1.
- H2O + 1D-myo-Inositol 1-phosphate -> Myo-Inositol + Phosphate in the cytosol. Myo-inositol 1-phosphatase (EC 3.1.3.25), encoded by WP_052104842.1.
- H2O + Undecaprenyl diphosphate -> H+ + Phosphate + Undecaprenyl phosphate in the cytosol. Undecaprenyl-diphosphatase, encoded by WP_035056720.1 or WP_035057509.1 or WP_084136387.1.
- 2 H+ + Undecaprenyl phosphate + UDPgalactose -> UMP + Undecaprenyl diphosphate galactose in the cytosol. Undecaprenol-phosphate galactosephosphotransferase, no gene assigned.
- H2O + Undecaprenyl diphosphate -> H+ + Phosphate + Undecaprenyl phosphate in the extracellular space. Undecaprenyl-diphosphatase (periplasm), encoded by WP_035057509.1.

Genes: WP_035060983.1, WP_052104980.1, WP_052105217.1, WP_084137300.1, WP_035056824.1, WP_035058511.1, WP_084136757.1, WP_035058110.1, WP_035059567.1, WP_035060232.1, WP_035060558.1, WP_052105171.1, WP_052104923.1, WP_035062510.1, WP_035062225.1, WP_035056071.1, WP_035057985.1, WP_084136547.1, WP_052104842.1, WP_035061562.1, WP_035062512.1, WP_052105584.1, WP_052105450.1, WP_052105150.1, WP_035056559.1, WP_052105449.1, WP_084137340.1, WP_035056231.1, WP_035056720.1, WP_035057509.1, WP_084136387.1, WP_035058233.1, WP_035061565.1